Pentose phosphate pathway in Tropilaelaps mercedesae

Class: Carbohydrate degradation. Proteins placed by automatic annotation (unreviewed entries).

Sub-pathway: D-ribose 5-phosphate from D-ribulose 5-phosphate (non-oxidative stage)
Step 1 of 1: ribose-5-phosphate isomerase (EC 5.3.1.6). Genes: BIW11_08865 (A0A1V9XMM0)
  aldehydo-D-ribose 5-phosphate = D-ribulose 5-phosphate [RHEA:14657]

Sub-pathway: D-glyceraldehyde 3-phosphate and beta-D-fructose 6-phosphate from D-ribose 5-phosphate and D-xylulose 5-phosphate (non-oxidative stage)
Step 2 of 3: transaldolase (EC 2.2.1.2). Genes: BIW11_13157 (A0A1V9X344)
  D-sedoheptulose 7-phosphate + D-glyceraldehyde 3-phosphate = D-erythrose 4-phosphate + beta-D-fructose 6-phosphate [RHEA:17053]

Sub-pathway: D-ribulose 5-phosphate from D-glucose 6-phosphate (oxidative stage)
Step 1 of 3: glucose-6-phosphate dehydrogenase (NADP(+)) (EC 1.1.1.49); glucose-6-phosphate dehydrogenase [NAD(P)(+)] (EC 1.1.1.363). Genes: BIW11_03223 (A0A1V9XQ74)
  D-glucose 6-phosphate + NADP(+) = 6-phospho-D-glucono-1,5-lactone + NADPH + H(+) [RHEA:15841]
Step 2 of 3: 6-phosphogluconolactonase (EC 3.1.1.31). Genes: BIW11_06669 (A0A1V9XX73)
  6-phospho-D-glucono-1,5-lactone + H2O = 6-phospho-D-gluconate + H(+) [RHEA:12556]
Step 3 of 3: phosphogluconate dehydrogenase (NADP(+)-dependent, decarboxylating) (EC 1.1.1.44). Genes: BIW11_10691 (A0A1V9XET1)
  6-phospho-D-gluconate + NADP(+) = D-ribulose 5-phosphate + CO2 + NADPH [RHEA:10116]
